Organism: Circaetus pectoralis. Proteins placed by automatic annotation (unreviewed entries).

Sub-pathway: S-adenosylmethioninamine from S-adenosyl-L-methionine
Step 1 of 1: adenosylmethionine decarboxylase (EC 4.1.1.50). Genes: Amd1 (CIRPEC_R13019, A0A7L3ZYM0)
  S-adenosyl-L-methionine + H(+) = S-adenosyl 3-(methylsulfanyl)propylamine + CO2 [RHEA:15981]

Pathway: S-adenosylmethioninamine biosynthesis (amine and polyamine biosynthesis) in Circaetus pectoralis.
